Oxidative phosphorylation in Oryza sativa Japonica Group

Class: Energy metabolism. Proteins placed by automatic annotation (unreviewed entries).

Member: cytochrome-c oxidase (EC 7.1.1.9). Genes: cox1 (Q7JAI6)
  4 Fe(II)-[cytochrome c] + O2 + 8 H(+)(in) = 4 Fe(III)-[cytochrome c] + 2 H2O + 4 H(+)(out) [RHEA:11436]
